UDP-N-acetyl-alpha-D-glucosamine biosynthesis in Vulcaniibacterium tengchongense

Class: Nucleotide-sugar biosynthesis. Proteins placed by automatic annotation (unreviewed entries).

Sub-pathway: UDP-N-acetyl-alpha-D-glucosamine from N-acetyl-alpha-D-glucosamine 1-phosphate
Step 1 of 1: UDP-N-acetylglucosamine diphosphorylase (EC 2.7.7.23); glucosamine-1-phosphate N-acetyltransferase (EC 2.3.1.157). Genes: glmU (EDC50_2729, A0A3N4UYN4)
  N-acetyl-alpha-D-glucosamine 1-phosphate + UTP + H(+) = UDP-N-acetyl-alpha-D-glucosamine + diphosphate [RHEA:13509]
  alpha-D-glucosamine 1-phosphate + acetyl-CoA = N-acetyl-alpha-D-glucosamine 1-phosphate + CoA + H(+) [RHEA:13725]
